EMBL GEMs Turneriella parva DSM 21527: Nucleotides and nucleic acids
Organism: Turneriella parva DSM 21527
4 reactions and 4 genes.
The model file names no subsystems; reactions are grouped by the subsystem or pathway that their identifiers have in BiGG, VMH, KEGG or MetaCyc, so a group may be only a fragment of its pathway.

1. NAD kinase  dTTP (NADK5), EC 2.7.1.23
   DTTP + Nicotinamide adenine dinucleotide → DTDP + H+ + Nicotinamide adenine dinucleotide phosphate  (cytosol)

2. Phosphoribosylformylglycinamidine synthase (PRFGS_1), EC 6.3.5.3
   ATP + N2-Formyl-N1-(5-phospho-D-ribosyl)glycinamide + L-Glutamine + H2O → ADP + 2-(Formamido)-N1-(5-phospho-D-ribosyl)acetamidine + L-Glutamate + 2 H+ + Phosphate  (cytosol)
   Genes: WP_014801339.1 and WP_014802695.1 and WP_014802696.1

3. Phosphoribosylaminoimidazole synthetase (PRAIS_1), EC 6.3.3.1
   ATP + 2-(Formamido)-N1-(5-phospho-D-ribosyl)acetamidine → ADP + 5-amino-1-(5-phospho-D-ribosyl)imidazole + H+ + Phosphate  (cytosol)
   Genes: WP_083847732.1

4. Uricase (URIC), EC 1.7.3.3
   2 H2O + O2 + Urate → Allantoin + CO2 + Hydrogen peroxide  (cytosol)

Genes: WP_083847732.1, WP_014801339.1, WP_014802695.1, WP_014802696.1